Organism: Hymenobacter taeanensis. Proteins placed by automatic annotation (unreviewed entries).

Member: 3-hydroxyacyl-CoA dehydrogenase (EC 1.1.1.35). Genes: HMJ29_09540 (A0A6M6BFW6)
  a (3S)-3-hydroxyacyl-CoA + NAD(+) = a 3-oxoacyl-CoA + NADH + H(+) [RHEA:22432]

Pathway: fatty acid beta-oxidation (lipid metabolism) in Hymenobacter taeanensis.
